Gut microbiome atlas model msp_0177: Valine, leucine and isoleucine degradation
Organism: unclassified Lachnoclostridium (metagenomic species pangenome msp_0177)
4 reactions.
The model file names no subsystems; reactions are grouped by the subsystem or pathway that their identifiers have in BiGG, VMH, KEGG or MetaCyc, so a group may be only a fragment of its pathway.

reaction | equation | compartment | EC | gene rule | PMID
rxn00806: L-Leucine:2-oxoglutarate aminotransferase | 2-Oxoglutarate + L-Leucine <=> L-Glutamate + 4MOP | cytosol | 2.6.1.42, 2.6.1.6, 2.6.1.67 | - | -
rxn00903: L-Valine:2-oxoglutarate aminotransferase | 2-Oxoglutarate + L-Valine <=> L-Glutamate + 3-Methyl-2-oxobutanoate | cytosol | 2.6.1.42, 2.6.1.6 | - | -
rxn01575: L-Isoleucine:2-oxoglutarate aminotransferase | 2-Oxoglutarate + L-Isoleucine <=> L-Glutamate + 3MOP | cytosol | 2.6.1.42 | - | -
rxn01355: Propanoyl-CoA:carbon-dioxide ligase (ADP-forming) | ATP + Propionyl-CoA + H2CO3 => ADP + Phosphate + H+ + D-methylmalonyl-CoA | cytosol | 6.4.1.3 | - | -